Path2Models BMID000000142483: Limonene and pinene degradation
Organism: Torulaspora delbrueckii
1 reaction and 3 genes.
The model assigns no subsystems; reactions are grouped by the KEGG pathway of their KEGG reaction, so a group may be only a fragment of its pathway. Arrows are two-way because the pipeline did not curate directions.

1. Aldehyde:NAD+ oxidoreductase (MNXR4546_i), EC 1.2.1.3
   H2O + perillyl aldehyde + NAD(+) <=> 2 H(+) + NADH(2-) + perillate  (intracellular)
   Genes: ALD6 [TDEL_0B03240] or ALD5 [TDEL_0H01830] or ALD4 [TDEL_0H04450]